One subsystem of AGORA2 Lysinibacillus fusiformis ZC1, a genome-scale metabolic model of Lysinibacillus fusiformis ZC1, version 2.01: 15 reactions and 33 genes.
Reactions are grouped by the subsystem they have in other AGORA2 strains.

reaction | equation | compartment | EC | gene rule | PMID
Acetyl Coenzyme A C-Acetyltransferase | 2 Acetyl-CoA <=> Acetoacetyl-CoA + CoA | cytoplasm | 2.3.1.9 | BFZC1_RS17220 or BFZC1_RS20185 or BFZC1_RS19135 or BFZC1_RS09295 or WP_004269434.1 or WP_004228221.1 or BFZC1_RS09295 or WP_004232635.1 or WP_039885131.1 or BFZC1_RS20185 or BFZC1_RS19135 | -
anthranilate synthase | chorismate + L-glutamine => anthranilate + L-glutamate + H+ + Pyruvate | cytoplasm | 4.1.3.27 | 714961.3.1276_1.peg or 714961.3.3268_1.peg | -
anthranilate phosphoribosyltransferase | anthranilate + 5-Phospho-alpha-D-ribose 1-diphosphate => Diphosphate + N-(5-Phospho-D-ribosyl)anthranilate | cytoplasm | 2.4.2.18 | 714961.3.1277_5.peg | -
phosphoribosylanthranilate isomerase | N-(5-Phospho-D-ribosyl)anthranilate <=> 1-(2-Carboxyphenylamino)-1-deoxy-D-ribulose 5-phosphate | cytoplasm | 5.3.1.24 | 714961.3.1279_6.peg | -
indole-3-glycerol-phosphate synthase | 1-(2-Carboxyphenylamino)-1-deoxy-D-ribulose 5-phosphate + H+ => C-(3-Indolyl)-glycerol 3-phosphate + CO2 + H2O | cytoplasm | 4.1.1.48 | 714961.3.1278_9.peg | -
tryptophan synthase (indoleglycerol phosphate) | C-(3-Indolyl)-glycerol 3-phosphate + L-serine => Glyceraldehyde 3-phosphate + H2O + L-tryptophan | cytoplasm | 4.2.1.20 | 714961.3.1280_11.peg or 714961.3.1281_10.peg | -
(1S,2R)-1-C-(indol-3-yl)glycerol 3-phosphate | C-(3-Indolyl)-glycerol 3-phosphate <=> Glyceraldehyde 3-phosphate + Indole | cytoplasm | 4.2.1.20 | (BFZC1_RS06215 and (BFZC1_RS03065 or BFZC1_RS06210)) or BFZC1_RS05990 | -
tryptophan synthase (indole) | Indole + L-serine => H2O + L-tryptophan | cytoplasm | 4.2.1.122, 4.2.1.20 | (BFZC1_RS06215 and (BFZC1_RS06210 or BFZC1_RS03065)) or BFZC1_RS05990 | -
anthranilate synthase 2 | chorismate + Ammonium => anthranilate + H2O + H+ + Pyruvate | cytoplasm | 4.1.3.27 | (BFZC1_RS06190 or BFZC1_RS15955) and unknown gene | -
5-(2-Formylethyl)-4,6-dihydroxypicolinate: NADP+ Oxidoreductase | 5-(beta-Formylethyl)-4,6-dihydroxypicolinate + H2O + NADP+ <=> 5-(beta-Carboxyethyl)-4,6-dihydroxypicolinate + 2 H+ + NADPH | cytoplasm | - | WP_004224956.1 or BFZC1_RS01695 | -
5-(2-Formylethyl)-4,6-dihydroxypicolinate: NAD+ Oxidoreductase | 5-(beta-Formylethyl)-4,6-dihydroxypicolinate + H2O + NAD+ <=> 5-(beta-Carboxyethyl)-4,6-dihydroxypicolinate + 2 H+ + NADH | cytoplasm | - | WP_004224956.1 or BFZC1_RS01695 | -
N-Formyl-L-Kynurenine Amidohydrolase | N-formyl-L-kynurenine + H2O => L-kynurenine + Formate + H+ | cytoplasm | 3.5.1.9 | BFZC1_RS11720 | -
3-Hydroxy-L-glutamate 1-carboxy-lyase | 3-Hydroxy-L-glutamate + H+ <=> 4-Amino-3-hydroxybutanoate + CO2 | cytoplasm | - | BFZC1_RS08475 or WP_004227861.1 | -
Catalase | 2 3-hydroxyanthranilate + 4 O2 => Cinnavalininate + 2 Hydrogen peroxide + 4 H+ + 2 superoxide | cytoplasm | 1.11.1.6 | BFZC1_RS15515 or WP_004230849.1 or BFZC1_RS00455 or BFZC1_RS00715 or BFZC1_RS22450 or WP_004233810.1 | -
Picolinic Acid Decarboxylase | cis,cis-2-amino-3-(3-oxoprop-1-enyl)but-2-enedioate + H+ => 2-aminomuconate 6-semialdehyde(1-) + CO2 | cytoplasm | 4.1.1.45 | WP_004225975.1 | -

Subsystem: Tryptophan metabolism